Organism: Acetitomaculum ruminis DSM 5522. Proteins placed by automatic annotation (unreviewed entries).

Sub-pathway: isopentenyl diphosphate from 1-deoxy-D-xylulose 5-phosphate
Step 1 of 6: 1-deoxy-D-xylulose-5-phosphate reductoisomerase (EC 1.1.1.267). Genes: dxr (SAMN05216249_12222, A0A1I1A7B2)
  2-C-methyl-D-erythritol 4-phosphate + NADP(+) = 1-deoxy-D-xylulose 5-phosphate + NADPH + H(+) [RHEA:13717]
Step 2 of 6: 2-C-methyl-D-erythritol 4-phosphate cytidylyltransferase (EC 2.7.7.60). Genes: ispD (SAMN05216249_11365, A0A1I0Z6Z1)
  2-C-methyl-D-erythritol 4-phosphate + CTP + H(+) = 4-CDP-2-C-methyl-D-erythritol + diphosphate [RHEA:13429]
Step 3 of 6: 4-(cytidine 5'-diphospho)-2-C-methyl-D-erythritol kinase (EC 2.7.1.148). Genes: ispE (SAMN05216249_10396, A0A1I0W7K8)
  4-CDP-2-C-methyl-D-erythritol + ATP = 4-CDP-2-C-methyl-D-erythritol 2-phosphate + ADP + H(+) [RHEA:18437]
Step 4 of 6: 2-C-methyl-D-erythritol 2,4-cyclodiphosphate synthase (EC 4.6.1.12). Genes: ispF (SAMN05216249_10491, A0A1I0WJX6)
  4-CDP-2-C-methyl-D-erythritol 2-phosphate = 2-C-methyl-D-erythritol 2,4-cyclic diphosphate + CMP [RHEA:23864]
Step 5 of 6: (E)-4-hydroxy-3-methylbut-2-enyl-diphosphate synthase (flavodoxin) (EC 1.17.7.3). Genes: ispG (SAMN05216249_12224, A0A1I1AC28)
  (2E)-4-hydroxy-3-methylbut-2-enyl diphosphate + oxidized [flavodoxin] + H2O + 2 H(+) = 2-C-methyl-D-erythritol 2,4-cyclic diphosphate + reduced [flavodoxin] [RHEA:43604]
Step 6 of 6: 4-hydroxy-3-methylbut-2-enyl diphosphate reductase (EC 1.17.7.4). Genes: ispH (SAMN05216249_10237, A0A1I0VJ07)
  isopentenyl diphosphate + 2 oxidized [2Fe-2S]-[ferredoxin] + H2O = (2E)-4-hydroxy-3-methylbut-2-enyl diphosphate + 2 reduced [2Fe-2S]-[ferredoxin] + 2 H(+) [RHEA:24488]
  dimethylallyl diphosphate + 2 oxidized [2Fe-2S]-[ferredoxin] + H2O = (2E)-4-hydroxy-3-methylbut-2-enyl diphosphate + 2 reduced [2Fe-2S]-[ferredoxin] + 2 H(+) [RHEA:24825]

Pathway: isopentenyl diphosphate biosynthesis via DXP pathway (isoprenoid biosynthesis) in Acetitomaculum ruminis DSM 5522.
